Pathway: Non-homologous end-joining - Kroppenstedtia eburnea
KEGG pathway keb03450
Organism: Kroppenstedtia eburnea (Prokaryotes > Bacteria > Bacilli > Kroppenstedtia)
The steps and any description are KEGG's general ones. This genome's genes are matched to them by orthology.
Class: Genetic Information Processing > Replication and repair

Genes:
  GXN75_08810: Ku protein [K10979]
  GXN75_08825: hypothetical protein [K01971; EC 6.5.1.1]
  GXN75_08835: DNA polymerase domain-containing protein [K01971; EC 6.5.1.1]
